L-methionine biosynthesis via de novo pathway in Microthlaspi erraticum

Class: Amino-acid biosynthesis. Proteins placed by automatic annotation (unreviewed entries).

Sub-pathway: L-homoserine from L-aspartate
Step 1 of 3: aspartate kinase (EC 2.7.2.4). Genes: MERR_LOCUS12994 (A0A6D2IC00), MERR_LOCUS18678 (A0A6D2ISJ3)
  L-aspartate + ATP = 4-phospho-L-aspartate + ADP [RHEA:23776]
Step 1 of 3: aspartate kinase (EC 2.7.2.4); homoserine dehydrogenase (EC 1.1.1.3). Genes: MERR_LOCUS42072 (A0A6D2KRZ7), MERR_LOCUS48521 (A0A6D2LMJ3)
  L-aspartate + ATP = 4-phospho-L-aspartate + ADP [RHEA:23776]
  L-homoserine + NADP(+) = L-aspartate 4-semialdehyde + NADPH + H(+) [RHEA:15761]
Step 2 of 3: aspartate-semialdehyde dehydrogenase (EC 1.2.1.11). Genes: MERR_LOCUS21007 (A0A6D2J925)
  L-aspartate 4-semialdehyde + phosphate + NADP(+) = 4-phospho-L-aspartate + NADPH + H(+) [RHEA:24284]
Step 3 of 3: homoserine dehydrogenase (EC 1.1.1.3). Genes: MERR_LOCUS48412 (A0A6D2KW75)
  L-homoserine + NADP(+) = L-aspartate 4-semialdehyde + NADPH + H(+) [RHEA:15761]

Sub-pathway: L-methionine from L-homocysteine (MetE route)
Step 1 of 1: 5-methyltetrahydropteroyltriglutamate--homocysteine S-methyltransferase (EC 2.1.1.14). Genes: MERR_LOCUS28290 (A0A6D2JWU0), MERR_LOCUS48420 (A0A6D2L9Y1), MERR_LOCUS48677 (A0A6D2LJF8)
  5-methyltetrahydropteroyltri-L-glutamate + L-homocysteine = tetrahydropteroyltri-L-glutamate + L-methionine [RHEA:21196]
